Organism: Propionibacterium freudenreichii sub freudenreichii 20271T, genome GCF_000940845.1 (Actinomycetota); 6 of 6 orthologous groups of one pathway present.

- GdhA, Glutamate dehydrogenase (COG0334; EC 1.4.1.2;EC 1.4.1.4): RM25_RS08240 (WP_013161627.1, 454 aa)
- GlnA, Glutamine synthetase (COG0174; EC 6.3.1.2): RM25_RS07470 (WP_036942459.1, 473 aa), RM25_RS07500 (WP_013161468.1, 444 aa)
- GltB1, Glutamate synthase domain 1 (COG0067; EC 1.4.1.13): RM25_RS04950 (WP_044636136.1, 1502 aa)
- GltB2, Glutamate synthase domain 2 (COG0069; EC 1.4.1.13): RM25_RS03000 (WP_013160569.1, 367 aa), RM25_RS04950 (WP_044636136.1, 1502 aa)
- GltB3, Glutamate synthase domain 3 (COG0070; EC 1.4.1.13): RM25_RS04950 (WP_044636136.1, 1502 aa)
- GltD, NADPH-dependent glutamate synthase small chain (COG0493; EC 1.4.1.13): RM25_RS00915 (WP_044635891.1, 543 aa), RM25_RS04955 (WP_036941140.1, 489 aa)

Pathway or system: Glutamine biosynthesis.
